EMBL GEMs Domibacillus tundrae PAMC 80007: Anaplerotic Reactions
Organism: Domibacillus tundrae PAMC 80007
7 reactions and 8 genes.
The model file names no subsystems; reactions are grouped by the subsystem or pathway that their identifiers have in BiGG, VMH, KEGG or MetaCyc, so a group may be only a fragment of its pathway.

reaction | equation | compartment | EC | gene rule | PMID
ICL: Isocitrate lyase | Isocitrate → Glyoxylate + Succinate | cytosol | 4.1.3.1 | WP_046180207.1 | -
MALS: Malate synthase | Acetyl-CoA + Glyoxylate + H2O → CoA + H+ + L-Malate | cytosol | 2.3.3.9 | WP_046179781.1 | -
ME1: Malic enzyme (NAD) | L-Malate + NAD+ → CO2 + NADH + Pyruvate | cytosol | 1.1.1.39 | WP_046179742.1 | -
ME2: Malic enzyme (NADP) | L-Malate + NADP+ → CO2 + NADPH + Pyruvate | cytosol | 1.1.1.40 | WP_046179489.1 or WP_046179742.1 | -
PPA: Inorganic diphosphatase | H2O + Diphosphate → H+ + 2 Phosphate | cytosol | 3.6.1.1 | WP_046178572.1 or WP_046179718.1 or WP_046181157.1 | -
PPA2: Inorganic triphosphatase | H2O + Inorganic triphosphate → H+ + Phosphate + Diphosphate | cytosol | 3.6.1.25 | WP_046179718.1 | -
PPCK: Phosphoenolpyruvate carboxykinase | ATP + Oxaloacetate → ADP + CO2 + Phosphoenolpyruvate | cytosol | 4.1.1.49 | WP_046178520.1 | -

Genes: WP_046180207.1, WP_046179781.1, WP_046179742.1, WP_046179489.1, WP_046178572.1, WP_046179718.1, WP_046181157.1, WP_046178520.1